16bestgem Desmarestia herbacea MALE: formaldehyde oxidation VII (THF pathway)
Organism: Desmarestia herbacea
4 reactions and 6 genes.

- an N10-formyltetrahydrofolate + H2O → a tetrahydrofolate + formate + H+ in the cytosol. 10-Formyltetrahydrofolate amidohydrolase, encoded by D_herbacea_M_contig31_8340_1.
- a tetrahydrofolate + formaldehyde → a 5,10-methylenetetrahydrofolate + H2O in the cytosol. formaldehyde thf binding, no gene assigned.
- a 5,10-methylenetetrahydrofolate + NADP+ ⇌ a 5,10-methenyltetrahydrofolate + NADPH in the cytosol. 5,10-methylenetetrahydrofolate:NADP+ oxidoreductase, encoded by (D_herbacea_M_contig17_3789_1) or (D_herbacea_M_contig10_281_1) or (D_herbacea_M_contig52_12200_1) or (D_herbacea_M_contig586_13053_1) or (D_herbacea_M_contig704_14300_1).
- a 5,10-methenyltetrahydrofolate + H2O ⇌ an N10-formyltetrahydrofolate + H+ in the cytosol. 5,10-Methenyltetrahydrofolate 5-hydrolase(decyclizing), encoded by (D_herbacea_M_contig17_3789_1) or (D_herbacea_M_contig10_281_1) or (D_herbacea_M_contig704_14300_1) or (D_herbacea_M_contig52_12200_1).